A KEGG organism pathway
Organism: Photorhabdus asymbiotica (Prokaryotes > Bacteria > Enterobacteria > Photorhabdus)
Derived from the reference map by orthology, which does not show that the pathway is active here.

Genes
* chb (PAU_03084): chitobiase (n-acetyl-beta-glucosaminidase)-beta-n acetylhexosaminidase [K12373; EC 3.2.1.52]

This pathway is Other glycan degradation - Photorhabdus asymbiotica.
KEGG pathway pay00511
Class: Metabolism > Glycan biosynthesis and metabolism
